Fatty acid degradation - Herbinix luporum
KEGG pathway hsd00071
Organism: Herbinix luporum (Prokaryotes > Bacteria > Clostridia > Herbinix)
The steps and any description are KEGG's general ones. This genome's genes are matched to them by orthology.
Class: Metabolism > Lipid metabolism

[Reactions]
Primary alcohol <=> Aldehyde. Primary alcohol + NAD+ <=> Aldehyde + NADH + H+ (R00623, EC 1.1.1.1). Catalysed by acetaldehyde dehydrogenase / alcohol dehydrogenase: adhE (SD1D_2255).
Aldehyde <=> Fatty acid. Aldehyde + NAD+ + H2O <=> Fatty acid + NADH + H+ (R00631, EC 1.2.1.3). Catalysed by aldehyde dehydrogenase (NAD+): ywdH (SD1D_0518).
